Pathway: Riboflavin metabolism - Thalassotalea nanhaiensis
KEGG pathway tnn00740
Organism: Thalassotalea nanhaiensis (Prokaryotes > Bacteria > other Gammaproteobacteria > Thalassotalea)
The steps and any description are KEGG's general ones. This genome's genes are matched to them by orthology.
Only part of this genome's gene assignments is listed here.
Class: Metabolism > Metabolism of cofactors and vitamins

Riboflavin biosynthesis, plants and bacteria, GTP => riboflavin/FMN/FAD (module M00125, complete in this genome)
(1) GTP => 2,5-Diamino-6-(5-phospho-D-ribosylamino)pyrimidin-4(3H)-one. GTP + 4 H2O <=> Formate + 2,5-Diamino-6-(5-phospho-D-ribosylamino)pyrimidin-4(3H)-one + 2 Orthophosphate (R00425, EC 3.5.4.25). Catalysed by GTP cyclohydrolase II: ribA (RI845_10895); 3,4-dihydroxy 2-butanone 4-phosphate synthase / GTP cyclohydrolase II: ribBA (RI845_04830).
(2) 2,5-Diamino-6-(5-phospho-D-ribosylamino)pyrimidin-4(3H)-one => 5-Amino-6-(5'-phosphoribosylamino)uracil. 2,5-Diamino-6-(5-phospho-D-ribosylamino)pyrimidin-4(3H)-one + H2O <=> 5-Amino-6-(5'-phosphoribosylamino)uracil + Ammonia (R03459, EC 3.5.4.26). Catalysed by diaminohydroxyphosphoribosylaminopyrimidine deaminase / 5-amino-6-(5-phosphoribosylamino)uracil reductase: ribD (RI845_04820).
(3) 5-Amino-6-(5'-phosphoribosylamino)uracil => 5-Amino-6-(5'-phospho-D-ribitylamino)uracil. 5-Amino-6-(5'-phospho-D-ribitylamino)uracil + NADP+ <=> 5-Amino-6-(5'-phosphoribosylamino)uracil + NADPH + H+ (R03458, EC 1.1.1.193). Catalysed by diaminohydroxyphosphoribosylaminopyrimidine deaminase / 5-amino-6-(5-phosphoribosylamino)uracil reductase: ribD.
(4) 5-Amino-6-(5'-phospho-D-ribitylamino)uracil => 5-Amino-6-(1-D-ribitylamino)uracil. Reaction R07280.
(5) New starting compound: D-Ribulose 5-phosphate => L-3,4-Dihydroxybutan-2-one 4-phosphate. D-Ribulose 5-phosphate <=> L-3,4-Dihydroxybutan-2-one 4-phosphate + Formate (R07281, EC 4.1.99.12). Catalysed by 3,4-dihydroxy 2-butanone 4-phosphate synthase / GTP cyclohydrolase II: ribBA.
(6) 5-Amino-6-(1-D-ribitylamino)uracil + L-3,4-Dihydroxybutan-2-one 4-phosphate => 6,7-Dimethyl-8-(D-ribityl)lumazine. 5-Amino-6-(1-D-ribitylamino)uracil + L-3,4-Dihydroxybutan-2-one 4-phosphate <=> 6,7-Dimethyl-8-(D-ribityl)lumazine + 2 H2O + Orthophosphate (R04457, EC 2.5.1.78). Catalysed by 6,7-dimethyl-8-ribityllumazine synthase: ribE (RI845_05185).
(7) 6,7-Dimethyl-8-(D-ribityl)lumazine => Riboflavin. Reaction R00066.
(8) Riboflavin => FMN. Reaction R00549.
(9) FMN => FAD. Reaction R00161.

Further reactions
Riboflavin => Reduced riboflavin. Reduced riboflavin + NADP+ <=> Riboflavin + NADPH + H+ (R05707, EC 1.5.1.41). Catalysed by NAD(P)H-flavin reductase: fre (RI845_17730).
FMN => Reduced FMN. Reduced FMN + NAD+ <=> FMN + NADH + H+ (R05705, EC 1.5.1.41). Catalysed by NAD(P)H-flavin reductase: fre.
Reduced FMN => Dimethylbenzimidazole. Reduced FMN + Oxygen <=> Dimethylbenzimidazole + D-Erythrose 4-phosphate + H2O (R09083, EC 1.13.11.79). Catalysed by 5,6-dimethylbenzimidazole synthase: bluB (RI845_01195).
Riboflavin => Reduced riboflavin. Reduced riboflavin + NAD+ <=> Riboflavin + NADH + H+ (R09750, EC 1.5.1.41). Catalysed by NAD(P)H-flavin reductase: fre.

Modules complete in this genome
Riboflavin biosynthesis, plants and bacteria, GTP => riboflavin/FMN/FAD (M00125)
